A KEGG organism pathway
Organism: Acinetobacter faecalis ANC 7201
The steps and any description are KEGG's general ones. This genome's genes are matched to them by orthology.
Only part of this genome's gene assignments is listed here.

Reactions:
* Orotate + 5-Phospho-alpha-D-ribose 1-diphosphate <=> Orotidine 5'-phosphate. Orotidine 5'-phosphate + Diphosphate <=> Orotate + 5-Phospho-alpha-D-ribose 1-diphosphate (R01870, EC 2.4.2.10). Catalysed by orotate phosphoribosyltransferase: pyrE (P3S51_12450).
* dTMP => dTDP. ATP + dTMP <=> ADP + dTDP (R02094, EC 2.7.4.9). Catalysed by dTMP kinase: tmk (P3S51_04630).
* UMP => Uridine. UMP + H2O <=> Uridine + Orthophosphate (R00963, EC 3.1.3.5). Catalysed by 5'/3'-nucleotidase: surE (P3S51_07815).
* dUMP => dUDP. ATP + dUMP <=> ADP + dUDP (R02098, EC 2.7.4.9). Catalysed by dTMP kinase: tmk.
* dUMP => Deoxyuridine. dUMP + H2O <=> Deoxyuridine + Orthophosphate (R02102, EC 3.1.3.5). Catalysed by 5'/3'-nucleotidase: surE.
* dTMP => Thymidine. dTMP + H2O <=> Thymidine + Orthophosphate (R01569, EC 3.1.3.5). Catalysed by 5'/3'-nucleotidase: surE.
* CMP => Cytidine. CMP + H2O <=> Cytidine + Orthophosphate (R00511, EC 3.1.3.5). Catalysed by 5'/3'-nucleotidase: surE.
* dCMP => Deoxycytidine. dCMP + H2O <=> Deoxycytidine + Orthophosphate (R01664, EC 3.1.3.5). Catalysed by 5'/3'-nucleotidase: surE.
* dCTP => dUTP. dCTP + H2O <=> dUTP + Ammonia (R02325, EC 3.5.4.13). Catalysed by dCTP deaminase: dcd (P3S51_09315).
* 3'-UMP => Uridine. 3'-UMP + H2O <=> Uridine + Orthophosphate (R01877, EC 3.1.3.6). Catalysed by 5'/3'-nucleotidase: surE.
* 3'-CMP => Cytidine. 3'-CMP + H2O <=> Cytidine + Orthophosphate (R02370, EC 3.1.3.6). Catalysed by 5'/3'-nucleotidase: surE.

The pathway described above: Pyrimidine metabolism - Acinetobacter faecalis ANC 7201
KEGG pathway afal00240
Class: Metabolism > Nucleotide metabolism
